Glycine cleavage in Cedecea neteri SSMD04

Genome GCF_000757825.1 (Gammaproteobacteria); 5 of 5 orthologous groups present.

- GcvP1, Glycine cleavage system protein P (pyridoxal-binding), N-terminal domain (COG0403; EC 1.4.4.2): JT31_RS15745 (WP_038479114.1, 957 aa)
  N(6)-[(R)-lipoyl]-L-lysyl-[glycine-cleavage complex H protein] + glycine + H(+) = N(6)-[(R)-S(8)-aminomethyldihydrolipoyl]-L-lysyl-[glycine-cleavage complex H protein] + CO2
- GcvP2, Glycine cleavage system protein P (pyridoxal-binding), C-terminal domain (COG1003; EC 1.4.4.2): JT31_RS15745 (WP_038479114.1, 957 aa)
  N(6)-[(R)-lipoyl]-L-lysyl-[glycine-cleavage complex H protein] + glycine + H(+) = N(6)-[(R)-S(8)-aminomethyldihydrolipoyl]-L-lysyl-[glycine-cleavage complex H protein] + CO2
- GcvT, Glycine cleavage system protein T (aminomethyltransferase) (COG0404; EC 2.1.2.10): JT31_RS15735 (WP_038479111.1, 365 aa)
  N(6)-[(R)-S(8)-aminomethyldihydrolipoyl]-L-lysyl-[protein] + (6S)-5,6,7,8-tetrahydrofolate = N(6)-[(R)-dihydrolipoyl]-L-lysyl-[protein] + (6R)-5,10-methylene-5,6,7,8-tetrahydrofolate + NH4(+)
- GcvH, Glycine cleavage system protein H (lipoate-binding) (COG0509): JT31_RS15740 (WP_008461608.1, 129 aa)
- Lpd, Dihydrolipoyl dehydrogenase (COG1249; EC 1.8.1.4): JT31_RS08440 (WP_038475517.1, 474 aa), JT31_RS11590 (WP_016538947.1, 466 aa), JT31_RS13180 (WP_038477798.1, 450 aa)
  N(6)-[(R)-dihydrolipoyl]-L-lysyl-[protein] + NAD(+) = N(6)-[(R)-lipoyl]-L-lysyl-[protein] + NADH + H(+)
